N-acetylmuramate degradation in Kluyvera genomosp. 2

Class: Amino-sugar metabolism. Proteins placed by automatic annotation (unreviewed entries).

Member: N-acetylmuramic acid 6-phosphate etherase (EC 4.2.1.126). Genes: murQ (C8256_19770, A0A2T2XXX2), murQ (C8256_04780, A0A2T2Y527)
  N-acetyl-D-muramate 6-phosphate + H2O = N-acetyl-D-glucosamine 6-phosphate + (R)-lactate [RHEA:26410]
